Pantothenate and CoA biosynthesis - Nocardiopsis changdeensis
KEGG pathway ncg00770
Organism: Nocardiopsis changdeensis (Prokaryotes > Bacteria > Actinomycetota > Nocardiopsis)
The steps and any description are KEGG's general ones. This genome's genes are matched to them by orthology.
Only part of this genome's gene assignments is listed here.
Class: Metabolism > Metabolism of cofactors and vitamins

Coenzyme A biosynthesis, pantothenate => CoA (module M00120, complete in this genome)
(1) Pantothenate => D-4'-Phosphopantothenate. ATP + Pantothenate <=> ADP + D-4'-Phosphopantothenate (R03018, EC 2.7.1.33). Catalysed by type I pantothenate kinase: coaA (KGD84_03950); type III pantothenate kinase: KGD84_28710.
(2) D-4'-Phosphopantothenate => (R)-4'-Phosphopantothenoyl-L-cysteine. CTP + D-4'-Phosphopantothenate + L-Cysteine <=> CMP + Diphosphate + (R)-4'-Phosphopantothenoyl-L-cysteine (R04231, EC 6.3.2.5). Catalysed by phosphopantothenoylcysteine decarboxylase / phosphopantothenate---cysteine ligase: coaBC (KGD84_09720).
(3) (R)-4'-Phosphopantothenoyl-L-cysteine => Pantetheine 4'-phosphate. (R)-4'-Phosphopantothenoyl-L-cysteine <=> Pantetheine 4'-phosphate + CO2 (R03269, EC 4.1.1.36). Catalysed by phosphopantothenoylcysteine decarboxylase / phosphopantothenate---cysteine ligase: coaBC.
(4) Pantetheine 4'-phosphate <=> Dephospho-CoA. ATP + Pantetheine 4'-phosphate <=> Diphosphate + Dephospho-CoA (R03035, EC 2.7.7.3). Catalysed by pantetheine-phosphate adenylyltransferase: coaD (KGD84_26490).
(5) Dephospho-CoA => CoA. ATP + Dephospho-CoA <=> ADP + CoA (R00130, EC 2.7.1.24). Catalysed by dephospho-CoA kinase: KGD84_22575.

Pantothenate biosynthesis, valine/L-aspartate => pantothenate (module M00119, partly present)
(1) L-Valine <=> 3-Methyl-2-oxobutanoic acid. L-Valine + 2-Oxoglutarate <=> 3-Methyl-2-oxobutanoic acid + L-Glutamate (R01214, EC 2.6.1.42). Catalysed by branched-chain amino acid aminotransferase: KGD84_08835, KGD84_26670.
(2) 3-Methyl-2-oxobutanoic acid => 2-Dehydropantoate. 5,10-Methylenetetrahydrofolate + 3-Methyl-2-oxobutanoic acid + H2O <=> Tetrahydrofolate + 2-Dehydropantoate (R01226, EC 2.1.2.11). Catalysed by 3-methyl-2-oxobutanoate hydroxymethyltransferase: panB (KGD84_09145).
(3) 2-Dehydropantoate <=> (R)-Pantoate. (R)-Pantoate + NADP+ <=> 2-Dehydropantoate + NADPH + H+ (R02472, EC 1.1.1.169). Catalysed by 2-dehydropantoate 2-reductase: KGD84_12680, KGD84_17170, KGD84_18475.
(4) New starting compound: L-Aspartate => beta-Alanine. L-Aspartate <=> beta-Alanine + CO2 (R00489, EC 4.1.1.11). Catalysed by aspartate 1-decarboxylase: KGD84_20870.
(5) (R)-Pantoate + beta-Alanine => Pantothenate. Reaction R02473.

Further reactions
  3-Aminopropanal => beta-Alanine. 3-Aminopropanal + NAD+ + H2O <=> beta-Alanine + NADH + H+ (R00904, EC 1.2.1.3). Catalysed by aldehyde dehydrogenase (NAD+): KGD84_07865, KGD84_08940, KGD84_13225, KGD84_14650.
  Pyruvate => (S)-2-Acetolactate. (S)-2-Acetolactate + CO2 <=> 2 Pyruvate (R00226, EC 2.2.1.6). Catalysed by acetolactate synthase I/II/III large subunit: KGD84_22905, KGD84_26725; acetolactate synthase I/III small subunit: ilvN (KGD84_26720).
  (S)-2-Acetolactate => (R)-2,3-Dihydroxy-3-methylbutanoate. (R)-2,3-Dihydroxy-3-methylbutanoate + NADP+ <=> (S)-2-Acetolactate + NADPH + H+ (R04439, EC 1.1.1.86). Catalysed by ketol-acid reductoisomerase: ilvC (KGD84_26715).
  (R)-2,3-Dihydroxy-3-methylbutanoate => 3-Methyl-2-oxobutanoic acid. (R)-2,3-Dihydroxy-3-methylbutanoate <=> 3-Methyl-2-oxobutanoic acid + H2O (R04441, EC 4.2.1.9). Catalysed by dihydroxy-acid dehydratase: ilvD (KGD84_07825).
  5,6-Dihydrouracil => 3-Ureidopropionate. 5,6-Dihydrouracil + H2O <=> 3-Ureidopropionate (R02269, EC 3.5.2.2). Catalysed by dihydropyrimidinase: KGD84_19660, hydA (KGD84_27865).
  3-Ureidopropionate => beta-Alanine. 3-Ureidopropionate + H2O <=> beta-Alanine + CO2 + Ammonia (R00905, EC 3.5.1.6). Catalysed by beta-ureidopropionase: KGD84_27860; beta-ureidopropionase / N-carbamoyl-L-amino-acid hydrolase: KGD84_10205, KGD84_13270.
  Pantetheine => Pantetheine 4'-phosphate. ATP + Pantetheine <=> ADP + Pantetheine 4'-phosphate (R02971, EC 2.7.1.33). Catalysed by type I pantothenate kinase: coaA; type III pantothenate kinase: KGD84_28710.
  N-((R)-Pantothenoyl)-L-cysteine => (R)-4'-Phosphopantothenoyl-L-cysteine. ATP + N-((R)-Pantothenoyl)-L-cysteine <=> ADP + (R)-4'-Phosphopantothenoyl-L-cysteine (R04391, EC 2.7.1.33). Catalysed by type I pantothenate kinase: coaA; type III pantothenate kinase: KGD84_28710.

Modules complete in this genome
  Valine/isoleucine biosynthesis, pyruvate => valine / 2-oxobutanoate => isoleucine (M00019)
  Coenzyme A biosynthesis, pantothenate => CoA (M00120)
